Bacterial secretion system - Blattabacterium punctulatus
KEGG pathway bpun03070
Organism: Blattabacterium punctulatus (Prokaryotes > Bacteria > Bacteroidota > Blattabacterium)
The steps and any description are KEGG's general ones. This genome's genes are matched to them by orthology.
Only part of this genome's gene assignments is listed here.
Class: Environmental Information Processing > Membrane transport

Genes:
- DM780_00830: preprotein translocase subunit SecE [K03073]
- secG (DM780_00985): preprotein translocase subunit SecG [K03075]
- DM780_01245: preprotein translocase subunit SecY [K03076]
- yajC (DM780_00950): preprotein translocase subunit YajC [K03210]
- DM780_00445: protein translocase subunit SecDF [K12257]
